MapMan bin: Cellular respiration > oxidative phosphorylation > ATP synthase complex > peripheral MF1 subcomplex > subunit delta/OSCP
Species: Gossypium hirsutum
Database: MapMan bin assignment (PLAZA 5.0)
Identifier: 2.4.6.2.4
Parent bin: Cellular respiration > oxidative phosphorylation > ATP synthase complex > peripheral MF1 subcomplex

Genes assigned to this bin (2):
- Gohir.A12G094100
- Gohir.D12G096966
